A KEGG organism pathway
Organism: Sphingobium amiense (Prokaryotes > Bacteria > Alphaproteobacteria > Sphingobium)
The steps and any description are KEGG's general ones. This genome's genes are matched to them by orthology.

Genes:
- SAMIE_1024210: flagellar hook-basal body complex protein FliE [K02408]
- SAMIE_5000090: flagellar hook-basal body complex protein FliE [K02408]
- SAMIE_5000230: flagellar hook-basal body protein FliE [K02408]
- SAMIE_1024200: flagellar M-ring protein FliF [K02409]
- SAMIE_1024190: flagellar motor switch protein FliG [K02410]
- SAMIE_1024180: flagellar biosynthesis protein [K02411]
- SAMIE_1024170: FliI/YscN family ATPase [K02412; EC 7.4.2.8]
- SAMIE_1024150: flagellar hook-length control protein FliK [K02414]
- SAMIE_1024140: flagellar basal body-associated protein FliL [K02415]
- SAMIE_1024130: flagellar motor switch protein FliM [K02416]
- SAMIE_1024120: flagellar motor switch protein FliN [K02417]
- SAMIE_1024110: flagellar biosynthetic protein FliP [K02419]
- SAMIE_1024100: flagellar biosynthetic protein FliR [K02421]
- SAMIE_1024270: flagellar biosynthesis protein FlhA [K02400]
- SAMIE_1024090: flagellar biosynthesis protein FlhB [K02401]
- SAMIE_1024300: flagellar protein [K02386]
- SAMIE_1024330: flagellar basal body rod protein FlgB [K02387]
- SAMIE_1024340: flagellar basal body rod protein FlgC [K02388]
- SAMIE_1024350: flagellar hook capping protein [K02389]
- SAMIE_1024360: flagellar biosynthesis protein FlgG [K02390]
- SAMIE_1024370: flagellar basal body rod protein FlgF [K02391]
- SAMIE_1024380: flagellar basal-body rod protein FlgG [K02392]
- SAMIE_1024390: flagellar biosynthesis protein FlgH [K02393]
- SAMIE_1024400: flagellar basal body P-ring protein FlgI [K02394]
- SAMIE_1024410: flagellar biosynthesis protein FlgI [K02395]
- SAMIE_1024420: flagellar hook-associated protein FlgK [K02396]
- SAMIE_1024430: flagellin [K02397]
- SAMIE_1024230: flagellin [K02406]
- SAMIE_1024070: flagellar hook protein [K02407]
- SAMIE_1024060: flagellar export chaperone FliS [K02422]
- SAMIE_1024320: flagellar motor protein [K02556]
- SAMIE_1024440: flagellar motor stator protein MotA [K02556]
- SAMIE_1024450: flagellar motor protein MotB [K02557]
- SAMIE_1014960: RNA polymerase sigma factor RpoD [K03086]
- SAMIE_1000710: RNA polymerase sigma-54 factor [K03092]
- SAMIE_1024220: sigma-54-dependent Fis family transcriptional regulator [K10943]
- SAMIE_1024260: FliA/WhiG family RNA polymerase sigma factor [K02405]

Name of this pathway: Flagellar assembly - Sphingobium amiense
KEGG pathway sami02040
Class: Cellular Processes > Cell motility
